Organism: Brachypodium distachyon
Source: MapMan bin assignment (PLAZA 5.0)

E2 conjugating enzyme variant component (1):
LOC100844544

Regulator component (1):
- LOC100845485 (light-mediated development protein DET1)

MapMan bin: Protein homeostasis > ubiquitin-proteasome system > ubiquitin-fold protein conjugation > Cullin-based ubiquitylation complexes > CUL4-DDB1 E3 ubiquitin ligase complexes > COP10-DET1 module
Identifier: 19.2.2.8.3.3
Parent bin: Protein homeostasis > ubiquitin-proteasome system > ubiquitin-fold protein conjugation > Cullin-based ubiquitylation complexes > CUL4-DDB1 E3 ubiquitin ligase complexes
Child terms with annotated genes: Protein homeostasis > ubiquitin-proteasome system > ubiquitin-fold protein conjugation > Cullin-based ubiquitylation complexes > CUL4-DDB1 E3 ubiquitin ligase complexes > COP10-DET1 module > E2 conjugating enzyme variant component COP10 (1); Protein homeostasis > ubiquitin-proteasome system > ubiquitin-fold protein conjugation > Cullin-based ubiquitylation complexes > CUL4-DDB1 E3 ubiquitin ligase complexes > COP10-DET1 module > regulator component DET1 (1)
